Organism: Chlamydomonas reinhardtii
Source: MapMan bin assignment (MapMan 3, JGI v5.5)

Synthesis (3):
CHLRE_07g317050v5, CHLRE_08g382700v5, CHLRE_13g563600v5

MapMan bin: protein > degradation > ubiquitin > ubiquitin;protein > degradation > ubiquitin;protein
Parent bin: protein > degradation > ubiquitin > ubiquitin;protein > degradation
Child terms with annotated genes: protein > degradation > ubiquitin > ubiquitin;protein > degradation > ubiquitin;protein > synthesis (3)
